Organism: Yokenella regensburgei W13, genome GCF_012109195.1 (Gammaproteobacteria); 7 of 12 orthologous groups of one pathway present.

- ribA, GTP cyclohydrolase II (COG0807; EC 3.5.4.25): HEC60_RS04705 (WP_006819720.1, 196 aa)
- RibD1, Diaminohydroxyphosphoribosylaminopyrimidine deaminase (COG0117; EC 3.5.4.26): HEC60_RS22905 (WP_038254227.1, 367 aa)
- RibD2, 5-amino-6-(5-phosphoribosylamino)uracil reductase (COG1985; EC 1.1.1.193): HEC60_RS22905 (WP_038254227.1, 367 aa)
- RibB, 3,4-dihydroxy-2-butanone 4-phosphate synthase (COG0108; EC 4.1.99.12): HEC60_RS14705 (WP_006818261.1, 217 aa)
- RibE, 6,7-dimethyl-8-ribityllumazine synthase (COG0054; EC 2.5.1.78): HEC60_RS22910 (WP_006818760.1, 156 aa)
- RibC, Riboflavin synthase (COG0307; EC 2.5.1.9): HEC60_RS06595 (WP_006820133.1, 213 aa)
- RibF1, FAD synthase (COG0196; EC 2.7.7.2): HEC60_RS21335 (WP_006817078.1, 312 aa)
Not found in this genome: gch3 (COG2429), ArfB (COG1402), RibCA (COG1731), RifK (COG1339), RibL (COG0615)

Pathway or system: Riboflavin/FAD biosynthesis.
